Organism: Phyllostachys edulis
Source: MapMan bin assignment (PLAZA 5.0)

Genes assigned to this bin (2):
- PH02Gene24549
- PH02Gene11979

MapMan bin: Solute transport > primary active transport > V-type ATPase complex > membrane V0 subcomplex > subunit d
Identifier: 24.1.1.1.3
Parent bin: Solute transport > primary active transport > V-type ATPase complex > membrane V0 subcomplex
